Protein homeostasis > ubiquitin-proteasome system > N-degron pathways > Ac/N-degron pathway > Doa10 E3 ubiquitin ligase complex > E2 ubiquitin-conjugating component Ubc32
Carpinus fangiana, MapMan bin assignment (PLAZA 5.0)

Identifier: 19.2.1.1.1.2
Parent bin: Protein homeostasis > ubiquitin-proteasome system > N-degron pathways > Ac/N-degron pathway > Doa10 E3 ubiquitin ligase complex

Genes assigned to this bin (2):
- Cfa025855
- Cfa015326
